Fatty acid biosynthesis in Pseudobdellovibrio exovorus JSS

Class: Lipid metabolism. Proteins placed by automatic annotation (unreviewed entries).

Member: beta-ketoacyl-[acyl-carrier-protein] synthase III (EC 2.3.1.180). Genes: fabH (A11Q_1320, M4VBZ3)
  malonyl-[ACP] + acetyl-CoA + H(+) = 3-oxobutanoyl-[ACP] + CO2 + CoA [RHEA:12080]
Member: 3-oxoacyl-[acyl-carrier-protein] reductase (EC 1.1.1.100). Genes: A11Q_1322 (M4V8L4)
  a (3R)-hydroxyacyl-[ACP] + NADP(+) = a 3-oxoacyl-[ACP] + NADPH + H(+) [RHEA:17397]
Member: beta-ketoacyl-[acyl-carrier-protein] synthase I (EC 2.3.1.41); beta-ketoacyl-[acyl-carrier-protein] synthase II (EC 2.3.1.179). Genes: A11Q_1324 (M4VAQ2)
  a fatty acyl-[ACP] + malonyl-[ACP] + H(+) = a 3-oxoacyl-[ACP] + holo-[ACP] + CO2 [RHEA:22836]
  (9Z)-hexadecenoyl-[ACP] + malonyl-[ACP] + H(+) = 3-oxo-(11Z)-octadecenoyl-[ACP] + holo-[ACP] + CO2 [RHEA:55040]
Other members. Genes: acpP (A11Q_1323, M4VQW1)
